Glycerophospholipid metabolism in uncultured Gardnerella sp.
Subsystem of 293424.15 (emmamglass/bacterialvaginosis_interactions), a genome-scale metabolic model of uncultured Gardnerella sp.. It holds 5 reactions and 2 genes.
The model file names no subsystems; reactions are grouped by the subsystem or pathway that their identifiers have in BiGG, VMH, KEGG or MetaCyc, so a group may be only a fragment of its pathway.
Gene identifiers with a prefix, such as gva:HMPREF0424_1023, appear to be sequence matches in KEGG and can belong to other species.

- Glycerol-3-phosphate + CDP-diacylglycerol <-> CMP + Phosphatidylglycerophosphate + H+ in the cytosol. CDPdiacylglycerol:sn-glycerol-3-phosphate 3-phosphatidyltransferase (EC 2.7.8.5), encoded by gva:HMPREF0424_1023.
- NAD + Glycerol-3-phosphate <-> NADH + H+ + Glycerone-phosphate in the cytosol. 1.1.1.8-RXN (EC 1.1.1.94), encoded by gva:HMPREF0424_1234.
- NADP + Glycerol-3-phosphate <-> NADPH + H+ + Glycerone-phosphate in the cytosol. Glycerol-3-Phosphate Dehydrogenase (Nad(P)+)-(Nadp) (EC 1.1.1.94), encoded by gva:HMPREF0424_1234.
- Phosphoethanolamine + H2O -> Phosphate + NH3 + Acetaldehyde in the cytosol. Ethanolamine-Phosphate Phosphate-Lyase (Deaminating; Acetaldehyde-Forming) (EC 4.2.3.2), no gene assigned.
- CTP + Glycerol-3-phosphate <-> CDPglycerol + PPi in the cytosol. CTP:sn-glycerol-3-phosphate cytidylyltransferase (EC 2.7.7.39), no gene assigned.